A KEGG organism pathway
Organism: Echinicola vietnamensis (Prokaryotes > Bacteria > Bacteroidota > Echinicola)
Projected from a reference pathway through KEGG orthologs, so not all of it need apply to this organism.

Interactions and regulation (reference wiring, genes placed by orthology):
Key: -> activation, -| inhibition, => induced expression, =| repressed expression, --- binding, -+- dissociation, ..> indirect effect, -/- lost interaction, ... state change.
Nitrate/Nitrite/Cyanate is linked to the complex of Echvi_1095 [nrtD] + Echvi_1096 [nrtC] + Echvi_1097 [nrtB] + Echvi_1098 [nrtA] (relation type not given)
Lipopolysaccharide is linked to the complex of Echvi_2593 [wzt] + Echvi_2592 [wzm] (relation type not given)
Molybdate is linked to the complex of Echvi_0097 [modF] + Echvi_3653 [modC] + Echvi_3652 [modB] + Echvi_3650 [modA] (relation type not given)
Lipoprotein is linked to the complex of Echvi_2909 [lolD] + Echvi_1540 [lolC_E_F]/Echvi_2452 [lolC_E_F] (relation type not given)
Lipopolysaccharide is linked to the complex of Echvi_1333 [lptB] + Echvi_2050 [lptG] + Echvi_3434 [lptF] (relation type not given)
Heme is linked to the complex of Echvi_2259 [ccmA] + Echvi_0804 [ccmB] + Echvi_0803 [ccmC] (relation type not given)
Phospholipid is linked to the complex of Echvi_4044 [mlaF] + Echvi_4045 [mlaE] + Echvi_4043 [mlaD] (relation type not given)
Zinc cation/Manganese/Fe2+ is linked to the complex of Echvi_3547 [troB] + Echvi_3545 [troD] + Echvi_3546 [troC] + Echvi_3548 [troA] (relation type not given)
AI-2/D-Ribose/D-Xylose is linked to the complex of Echvi_1282 [rbsA] + Echvi_1280 [rbsC] + Echvi_1284 [rbsB] (relation type not given)

Genes:
Echvi_1098: ABC-type nitrate/sulfonate/bicarbonate transport system, periplasmic component [K15576]
Echvi_1097: ABC-type nitrate/sulfonate/bicarbonate transport system, permease component [K15577]
Echvi_1096: nitrate transport ATP-binding subunits C and D [K15578; EC 7.3.2.4]
Echvi_1095: nitrate transport ATP-binding subunits C and D [K15579]
Echvi_3650: molybdenum ABC transporter, periplasmic molybdate-binding protein [K02020]
Echvi_3652: molybdate ABC transporter, permease protein [K02018]
Echvi_3653: ABC-type sulfate/molybdate transport systems, ATPase component [K02017; EC 7.3.2.5]
Echvi_0097: ABC-type molybdenum transport system, ATPase component/photorepair protein PhrA [K05776]
Echvi_4043: ABC-type transport system involved in resistance to organic solvents, periplasmic component [K02067]
Echvi_4045: ABC-type transport system involved in resistance to organic solvents, permease component [K02066]
Echvi_4044: ABC-type transport system involved in resistance to organic solvents, ATPase component [K02065]
Echvi_1284: ABC-type sugar transport system, periplasmic component [K10439]
Echvi_1280: permease component of ribose/xylose/arabinose/galactoside ABC-type transporters [K10440]
Echvi_1282: ABC-type sugar transport system, ATPase component [K10441; EC 7.5.2.7]
Echvi_3548: ABC-type metal ion transport system, periplasmic component/surface adhesin [K11707]
Echvi_3546: ABC-type Mn2+/Zn2+ transport system, permease component [K11708]
Echvi_3545: ABC-type Mn2+/Zn2+ transport system, permease component [K11709]
Echvi_3547: ATPase component of Mn/Zn ABC-type transporter [K11710; EC 7.2.2.5]
Echvi_2592: ABC-type polysaccharide/polyol phosphate export systems, permease component [K09690]
Echvi_2593: ABC-type polysaccharide/polyol phosphate transport system, ATPase component [K09691; EC 7.5.2.14]
Echvi_1540: ABC-type transport system, involved in lipoprotein release, permease component [K09808]
Echvi_2452: ABC-type transport system, involved in lipoprotein release, permease component [K09808]
Echvi_2909: ABC-type antimicrobial peptide transport system, ATPase component [K09810; EC 7.6.2.-]
Echvi_0803: ABC-type transport system involved in cytochrome c biogenesis, permease component [K02195]
Echvi_0804: ABC-type transport system involved in cytochrome c biogenesis, permease component [K02194]
Echvi_2259: ABC-type multidrug transport system, ATPase component [K02193; EC 7.6.2.5]
Echvi_3434: putative permease [K07091]
Echvi_2050: putative permease [K11720]
Echvi_1333: ABC-type (unclassified) transport system, ATPase component [K06861; EC 7.5.2.5]
Echvi_3277: cell division protein [K09811]
Echvi_2498: putative ATPase involved in cell division [K09812]
Echvi_1737: ABC-type multidrug transport system, ATPase and permease component [K11085; EC 7.5.2.6]
Echvi_2740: ABC-type multidrug transport system, ATPase and permease component [K11085; EC 7.5.2.6]
Echvi_1755: ABC-type multidrug transport system, ATPase and permease component [K18889]
Echvi_1727: ABC-type multidrug transport system, ATPase and permease component [K18890]
Echvi_1778: ABC-type bacteriocin/lantibiotic exporter with N-terminal double-glycine peptidase domain [K20344]
Echvi_2241: ABC-type bacteriocin/lantibiotic exporter with N-terminal double-glycine peptidase domain [K20344]

Name of this pathway: ABC transporters - Echinicola vietnamensis
KEGG pathway evi02010
Class: Environmental Information Processing > Membrane transport

The ATP-binding cassette (ABC) transporters form one of the largest known protein families, and are widespread in bacteria, archaea, and eukaryotes. They couple ATP hydrolysis to active transport of a wide variety of substrates such as ions, sugars, lipids, sterols, peptides, proteins, and drugs. The structure of a prokaryotic ABC transporter usually consists of three components; typically two integral membrane proteins each having six transmembrane segments, two peripheral proteins that bind and hydrolyze ATP, and a periplasmic (or lipoprotein) substrate-binding protein. Many of the genes for the three components form operons as in fact observed in many bacterial and archaeal genomes. On the other hand, in a typical eukaryotic ABC transporter, the membrane spanning protein and the ATP-binding protein are fused, forming a multi-domain protein with the membrane-spanning domain (MSD) and the nucleotide-binding domain (NBD).
